Beta-alanine biosynthesis in Glossina morsitans morsitans

Class: Amino-acid biosynthesis. Proteins placed by automatic annotation (unreviewed entries).

Member: dihydropyrimidine dehydrogenase (NADP(+)) (EC 1.3.1.2). Genes: GMOY000435 (A0A1B0FAA5)
  5,6-dihydrouracil + NADP(+) = uracil + NADPH + H(+) [RHEA:18093]
